Amino acids and related molecules in Pseudomonas guineae LMG 24016
Subsystem of EMBL GEMs Pseudomonas guineae LMG 24016, a genome-scale metabolic model of Pseudomonas guineae LMG 24016. It holds 4 reactions and 2 genes.
The model file names no subsystems; reactions are grouped by the subsystem or pathway that their identifiers have in BiGG, VMH, KEGG or MetaCyc, so a group may be only a fragment of its pathway.

reaction | equation | compartment | EC | gene rule | PMID
HSTPTr: Histidinol phosphate transaminase | L-Glutamate + 3-(Imidazol-4-yl)-2-oxopropyl phosphate -> 2-Oxoglutarate + H+ + L-Histidinol phosphate | cytosol | 2.6.1.9 | WP_090238465.1 | -
IZPN_1: Imidazolonepropionase | H2O + 4-Imidazolone-5-propanoate -> N-Formimidoyl-L-glutamate | cytosol | 3.5.2, 3.5.2.7 | - | -
METSR_S1: L methionine S oxide reductase  trdrd | Reduced thioredoxin + L Methionine S oxide -> H2O + L-Methionine + Oxidized thioredoxin | cytosol | 1.8.4.13, 1.8.4.14 | WP_090239076.1 | -
METSR_S2: L methionine S oxide reductase  H2O2 | Hydrogen peroxide + L-Methionine -> H2O + L Methionine S oxide | cytosol | - | WP_090239076.1 | -